Pathway: Monobactam biosynthesis - Porphyromonas gingivalis TDC60
KEGG pathway pgt00261
Organism: Porphyromonas gingivalis TDC60 (Prokaryotes > Bacteria > Bacteroidota > Porphyromonas)
Projected from a reference pathway through KEGG orthologs, so not all of it need apply to this organism.
Class: Metabolism > Biosynthesis of other secondary metabolites

Reactions:
- L-Aspartate => 4-Phospho-L-aspartate. ATP + L-Aspartate <=> ADP + 4-Phospho-L-aspartate (R00480, EC 2.7.2.4). Catalysed by aspartate kinase: lysC (PGTDC60_0050).
- Pyruvate + L-Aspartate 4-semialdehyde => (2S,4S)-4-Hydroxy-2,3,4,5-tetrahydrodipicolinate. L-Aspartate 4-semialdehyde + Pyruvate <=> (2S,4S)-4-Hydroxy-2,3,4,5-tetrahydrodipicolinate + H2O (R10147, EC 4.3.3.7). Catalysed by 4-hydroxy-tetrahydrodipicolinate synthase: dapA (PGTDC60_0327).
- (2S,4S)-4-Hydroxy-2,3,4,5-tetrahydrodipicolinate => 2,3,4,5-Tetrahydrodipicolinate. 2,3,4,5-Tetrahydrodipicolinate + NAD+ + H2O <=> (2S,4S)-4-Hydroxy-2,3,4,5-tetrahydrodipicolinate + NADH + H+ (R04198, EC 1.17.1.8). Catalysed by 4-hydroxy-tetrahydrodipicolinate reductase: dapB (PGTDC60_0275).
- (2S,4S)-4-Hydroxy-2,3,4,5-tetrahydrodipicolinate => 2,3,4,5-Tetrahydrodipicolinate. 2,3,4,5-Tetrahydrodipicolinate + NADP+ + H2O <=> (2S,4S)-4-Hydroxy-2,3,4,5-tetrahydrodipicolinate + NADPH + H+ (R04199, EC 1.17.1.8). Catalysed by 4-hydroxy-tetrahydrodipicolinate reductase: dapB.

Other genes on the map:
- asd (PGTDC60_1695): aspartate-semialdehyde dehydrogenase [K00133; EC 1.2.1.11]
